FMN biosynthesis in Niveibacterium umoris

Class: Cofactor biosynthesis. Proteins placed by automatic annotation (unreviewed entries).

Sub-pathway: FMN from riboflavin (ATP route)
Step 1 of 1: riboflavin kinase (EC 2.7.1.26); FAD synthase (EC 2.7.7.2). Genes: GGR36_004250 (A0A840BT95)
  riboflavin + ATP = FMN + ADP + H(+) [RHEA:14357]
  FMN + ATP + H(+) = FAD + diphosphate [RHEA:17237]
